One subsystem of EMBL GEMs Streptomyces leeuwenhoekii C34 DSM 42122 NRRL B 24963, a genome-scale metabolic model of Streptomyces leeuwenhoekii C34 DSM 42122 NRRL B 24963: 4 reactions and 6 genes.
The model file names no subsystems; reactions are grouped by the subsystem or pathway that their identifiers have in BiGG, VMH, KEGG or MetaCyc, so a group may be only a fragment of its pathway.

1. D Fructose 1 phosphate D glyceraldehyde 3 phosphate lyase, EC 4.1.2.13
   D-Fructose 1-phosphate ⇌ Dihydroxyacetone phosphate + D-Glyceraldehyde  (cytosol)
   Genes: WP_029382643.1

2. Mannose 1 phosphate guanylyltransferase, EC 2.7.7.13
   GTP + H+ + D-Mannose 1-phosphate → GDP-D-mannose + Diphosphate  (cytosol)
   Genes: WP_029382795.1 or WP_029383258.1 or WP_029384098.1 or WP_029384341.1

3. L-rhamnose transport via proton symport
   H+ [extracellular space] + L-Rhamnose [extracellular space] → H+ [cytosol] + L-Rhamnose [cytosol]

4. D sorbitol dehydrogenase  D fructose producing, EC 1.1.1.15
   NAD+ + D-Sorbitol → D-Fructose + H+ + NADH  (cytosol)
   Genes: WP_029385163.1

Genes: WP_029382643.1, WP_029382795.1, WP_029383258.1, WP_029384098.1, WP_029384341.1, WP_029385163.1

Subsystem: Fructose and mannose metabolism